One subsystem of EMBL GEMs Legionella cherrii ORW, a genome-scale metabolic model of Legionella cherrii ORW: 124 reactions and 19 genes.
The model file names no subsystems; reactions are grouped by the subsystem or pathway that their identifiers have in BiGG, VMH, KEGG or MetaCyc, so a group may be only a fragment of its pathway.

1. Acyl-(acyl carrier protein):phosphate acyltransferase (C12:0)
   Dodecanoyl-ACP (n-C12:0ACP) + H+ + Phosphate -> Acyl carrier protein + Dodecanoly-phosphate (n-C12:0)  (cytosol)
   Genes: WP_003631752.1 and WP_028380382.1

2. Acyl-phosphate:glycerol-3-phosphate acyltransferase (C12:0)
   Dodecanoly-phosphate (n-C12:0) + Glycerol 3-phosphate -> 1-dodecanoyl-sn-glycerol 3-phosphate + H+ + Phosphate  (cytosol)
   Genes: WP_028381229.1

3. 1-tetradecanoyl-sn-glycerol 3-phosphate O-acyltransferase (n-C12:0), EC 2.3.1.51
   1-dodecanoyl-sn-glycerol 3-phosphate + Dodecanoyl-ACP (n-C12:0ACP) -> Acyl carrier protein + 1,2-didodecanoyl-sn-glycerol 3-phosphate  (cytosol)
   Genes: WP_028380774.1

4. CDP-diacylglycerol synthetase (n-C12:0), EC 2.7.7.41
   CTP + H+ + 1,2-didodecanoyl-sn-glycerol 3-phosphate -> CDP-1,2-didodecanoylglycerol + Diphosphate  (cytosol)
   Genes: WP_058387430.1

5. Phosphatidylglycerol synthase (n-C12:0), EC 2.7.8.5
   CDP-1,2-didodecanoylglycerol + Glycerol 3-phosphate -> CMP + H+ + Phosphatidylglycerophosphate (didodecanoyl, n-C12:0)  (cytosol)
   Genes: WP_028381183.1 or WP_028381729.1

6. Phosphatidylserine syntase (n-C12:0), EC 2.7.8.8
   CDP-1,2-didodecanoylglycerol + L-Serine -> CMP + H+ + Phosphatidylserine (didodecanoyl, n-C12:0)  (cytosol)
   Genes: WP_058387406.1

7. Phosphatidylserine decarboxylase (n-C12:0), EC 4.1.1.65
   H+ + Phosphatidylserine (didodecanoyl, n-C12:0) -> CO2 + Phosphatidylethanolamine (didodecanoyl, n-C12:0)  (cytosol)
   Genes: WP_028381479.1

8. Acylphosphatase (C12:0)
   Dodecanoly-phosphate (n-C12:0) + H2O -> Dodecanoate (n-C12:0) + 2 H+ + Phosphate  (cytosol)
   Genes: WP_028382036.1

9. 2-acyl-glycerophospho-ethanolamine acyltransferase (n-C12:0)
   2-Acyl-sn-glycero-3-phosphoethanolamine (n-C12:0) + ATP + Dodecanoate (n-C12:0) -> AMP + Phosphatidylethanolamine (didodecanoyl, n-C12:0) + Diphosphate  (cytosol)
   Genes: WP_028380287.1 or WP_028380983.1

10. 2-acyl-glycerophospho-glycerol acyltransferase (n-C12:0)
   2-Acyl-sn-glycero-3-phosphoglycerol (n-C12:0) + ATP + Dodecanoate (n-C12:0) -> AMP + Phosphatidylglycerol (didodecanoyl, n-C12:0) + Diphosphate  (cytosol)
   Genes: WP_028380287.1 or WP_028380983.1

11. Acyl-(acyl carrier protein):phosphate acyltransferase (C14:0)
   H+ + Myristoyl-ACP (n-C14:0ACP) + Phosphate -> Acyl carrier protein + Tetradecanoyl-phosphate (n-C14:0)  (cytosol)
   Genes: WP_003631752.1 and WP_028380382.1

12. Acyl-phosphate:glycerol-3-phosphate acyltransferase (C14:0)
   Glycerol 3-phosphate + Tetradecanoyl-phosphate (n-C14:0) -> 1-tetradecanoyl-sn-glycerol 3-phosphate + H+ + Phosphate  (cytosol)
   Genes: WP_028381229.1

13. 1-tetradecanoyl-sn-glycerol 3-phosphate O-acyltransferase (n-C14:0), EC 2.3.1.51
   1-tetradecanoyl-sn-glycerol 3-phosphate + Myristoyl-ACP (n-C14:0ACP) -> Acyl carrier protein + 1,2-ditetradecanoyl-sn-glycerol 3-phosphate  (cytosol)
   Genes: WP_028380774.1

14. CDP-diacylglycerol synthetase (n-C14:0), EC 2.7.7.41
   CTP + H+ + 1,2-ditetradecanoyl-sn-glycerol 3-phosphate -> CDP-1,2-ditetradecanoylglycerol + Diphosphate  (cytosol)
   Genes: WP_058387430.1

15. Phosphatidylglycerol synthase (n-C14:0)
   CDP-1,2-ditetradecanoylglycerol + Glycerol 3-phosphate -> CMP + H+ + Phosphatidylglycerophosphate (ditetradecanoyl, n-C14:0)  (cytosol)
   Genes: WP_028381729.1

16. Acylphosphatase (C14:0)
   H2O + Tetradecanoyl-phosphate (n-C14:0) -> 2 H+ + Phosphate + Tetradecanoate (n-C14:0)  (cytosol)
   Genes: WP_028382036.1

17. 2-acyl-glycerophospho-ethanolamine acyltransferase (n-C14:0)
   2-Acyl-sn-glycero-3-phosphoethanolamine (n-C14:0) + ATP + Tetradecanoate (n-C14:0) -> AMP + Phosphatidylethanolamine (ditetradecanoyl, n-C14:0) + Diphosphate  (cytosol)
   Genes: WP_028380287.1 or WP_028380983.1

18. 2-acyl-glycerophospho-glycerol acyltransferase (n-C14:0)
   2-Acyl-sn-glycero-3-phosphoglycerol (n-C14:0) + ATP + Tetradecanoate (n-C14:0) -> AMP + Phosphatidylglycerol (ditetradecanoyl, n-C14:0) + Diphosphate  (cytosol)
   Genes: WP_028380287.1 or WP_028380983.1

19. Acyl-(acyl carrier protein):phosphate acyltransferase (C14:1)
   H+ + Phosphate + Cis-tetradec-7-enoyl-[acyl-carrier protein] (n-C14:1) -> Acyl carrier protein + Tetradecanoyl-phosphate (n-C14:1)  (cytosol)
   Genes: WP_003631752.1 and WP_028380382.1

20. Acyl-phosphate:glycerol-3-phosphate acyltransferase (C14:1)
   Glycerol 3-phosphate + Tetradecanoyl-phosphate (n-C14:1) -> 1-tetradec-7-enoyl-sn-glycerol 3-phosphate + H+ + Phosphate  (cytosol)
   Genes: WP_028381229.1

21. 1-tetradec-7-enoyl-sn-glycerol 3-phosphate O-acyltransferase (n-C14:1), EC 2.3.1.51
   1-tetradec-7-enoyl-sn-glycerol 3-phosphate + Cis-tetradec-7-enoyl-[acyl-carrier protein] (n-C14:1) -> Acyl carrier protein + 1,2-ditetradec-7-enoyl-sn-glycerol 3-phosphate  (cytosol)
   Genes: WP_028380774.1

22. CDP-diacylglycerol synthetase (n-C14:1), EC 2.7.7.41
   CTP + H+ + 1,2-ditetradec-7-enoyl-sn-glycerol 3-phosphate -> CDP-1,2-ditetradec-7-enoylglycerol + Diphosphate  (cytosol)
   Genes: WP_058387430.1

23. Phosphatidylglycerol synthase (n-C14:1)
   CDP-1,2-ditetradec-7-enoylglycerol + Glycerol 3-phosphate -> CMP + H+ + Phosphatidylglycerophosphate (ditetradec-7-enoyl, n-C14:1)  (cytosol)
   Genes: WP_028381729.1

24. Acylphosphatase (C14:1)
   H2O + Tetradecanoyl-phosphate (n-C14:1) -> 2 H+ + Phosphate + Tetradecenoate (n-C14:1)  (cytosol)
   Genes: WP_028382036.1

25. 2-acyl-glycerophospho-ethanolamine acyltransferase (n-C14:1)
   2-Acyl-sn-glycero-3-phosphoethanolamine (n-C14:1) + ATP + Tetradecenoate (n-C14:1) -> AMP + Phosphatidylethanolamine (ditetradec-7-enoyl, n-C14:1) + Diphosphate  (cytosol)
   Genes: WP_028380287.1 or WP_028380983.1

26. 2-acyl-glycerophospho-glycerol acyltransferase (n-C14:1)
   2-Acyl-sn-glycero-3-phosphoglycerol (n-C14:1) + ATP + Tetradecenoate (n-C14:1) -> AMP + Phosphatidylglycerol (ditetradec-7-enoyl, n-C14:1) + Diphosphate  (cytosol)
   Genes: WP_028380287.1 or WP_028380983.1

27. Acyl-(acyl carrier protein):phosphate acyltransferase (C16:0)
   H+ + Palmitoyl-ACP (n-C16:0ACP) + Phosphate -> Acyl carrier protein + Hexadecanoyl-phosphate (n-C16:0)  (cytosol)
   Genes: WP_003631752.1 and WP_028380382.1

28. Acyl-phosphate:glycerol-3-phosphate acyltransferase (C16:0)
   Glycerol 3-phosphate + Hexadecanoyl-phosphate (n-C16:0) -> 1-hexadecanoyl-sn-glycerol 3-phosphate + H+ + Phosphate  (cytosol)
   Genes: WP_028381229.1

29. 1-hexadecanoyl-sn-glycerol 3-phosphate O-acyltransferase (n-C16:0), EC 2.3.1.51
   1-hexadecanoyl-sn-glycerol 3-phosphate + Palmitoyl-ACP (n-C16:0ACP) -> Acyl carrier protein + 1,2-dihexadecanoyl-sn-glycerol 3-phosphate  (cytosol)
   Genes: WP_028380774.1

30. CDP-diacylglycerol synthetase (n-C16:0), EC 2.7.7.41
   CTP + H+ + 1,2-dihexadecanoyl-sn-glycerol 3-phosphate -> CDP-1,2-dihexadecanoylglycerol + Diphosphate  (cytosol)
   Genes: WP_058387430.1

31. CDPPT160
   CDP-1,2-dihexadecanoylglycerol + Myo-Inositol -> CMP + H+ + Phosphatidyl 1D myo inositol  (cytosol)

32. Phosphatidylglycerol synthase (n-C16:0), EC 2.7.8.5
   CDP-1,2-dihexadecanoylglycerol + Glycerol 3-phosphate -> CMP + H+ + Phosphatidylglycerophosphate (dihexadecanoyl, n-C16:0)  (cytosol)
   Genes: WP_028381183.1 or WP_028381729.1

33. Phosphatidylserine syntase (n-C16:0), EC 2.7.8.8
   CDP-1,2-dihexadecanoylglycerol + L-Serine -> CMP + H+ + Phosphatidylserine (dihexadecanoyl, n-C16:0)  (cytosol)
   Genes: WP_028380665.1 or WP_058387406.1

34. Phosphatidylserine decarboxylase (n-C16:0), EC 4.1.1.65
   H+ + Phosphatidylserine (dihexadecanoyl, n-C16:0) -> CO2 + Phosphatidylethanolamine (dihexadecanoyl, n-C16:0)  (cytosol)
   Genes: WP_028381479.1

35. Acylphosphatase (C16:0)
   H2O + Hexadecanoyl-phosphate (n-C16:0) -> 2 H+ + Hexadecanoate (n-C16:0) + Phosphate  (cytosol)
   Genes: WP_028382036.1

36. 2-acyl-glycerophospho-ethanolamine acyltransferase (n-C16:0), EC 2.3.1.40
   2-Acyl-sn-glycero-3-phosphoethanolamine (n-C16:0) + ATP + Hexadecanoate (n-C16:0) -> AMP + Phosphatidylethanolamine (dihexadecanoyl, n-C16:0) + Diphosphate  (cytosol)
   Genes: WP_028380287.1 or WP_028380983.1

37. 2-acyl-glycerophospho-glycerol acyltransferase (n-C16:0)
   2-Acyl-sn-glycero-3-phosphoglycerol (n-C16:0) + ATP + Hexadecanoate (n-C16:0) -> AMP + Phosphatidylglycerol (dihexadecanoyl, n-C16:0) + Diphosphate  (cytosol)
   Genes: WP_028380287.1 or WP_028380983.1

38. Acyl-(acyl carrier protein):phosphate acyltransferase (C16:1)
   H+ + Cis-hexadec-9-enoyl-[acyl-carrier protein] (n-C16:1) + Phosphate -> Acyl carrier protein + Hexadecanoyl-phosphate (n-C16:1)  (cytosol)
   Genes: WP_003631752.1 and WP_028380382.1

39. Acyl-phosphate:glycerol-3-phosphate acyltransferase (C16:1)
   Glycerol 3-phosphate + Hexadecanoyl-phosphate (n-C16:1) -> 1-hexadec-9-enoyl-sn-glycerol 3-phosphate + H+ + Phosphate  (cytosol)
   Genes: WP_028381229.1

40. 1-hexadec-7-enoyl-sn-glycerol 3-phosphate O-acyltransferase (n-C16:1), EC 2.3.1.51
   1-hexadec-9-enoyl-sn-glycerol 3-phosphate + Cis-hexadec-9-enoyl-[acyl-carrier protein] (n-C16:1) -> Acyl carrier protein + 1,2-dihexadec-9-enoyl-sn-glycerol 3-phosphate  (cytosol)
   Genes: WP_028380774.1

41. CDP-diacylglycerol synthetase (n-C16:1), EC 2.7.7.41
   CTP + H+ + 1,2-dihexadec-9-enoyl-sn-glycerol 3-phosphate -> CDP-1,2-dihexadec-9-enoylglycerol + Diphosphate  (cytosol)
   Genes: WP_058387430.1

42. Phosphatidylglycerol synthase (n-C16:1), EC 2.7.8.5
   CDP-1,2-dihexadec-9-enoylglycerol + Glycerol 3-phosphate -> CMP + H+ + Phosphatidylglycerophosphate (dihexadec-9-enoyl, n-C16:1)  (cytosol)
   Genes: WP_028381183.1 or WP_028381729.1

43. Phosphatidylserine syntase (n-C16:1), EC 2.7.8.8
   CDP-1,2-dihexadec-9-enoylglycerol + L-Serine -> CMP + H+ + Phosphatidylserine (dihexadec-9-enoyl, n-C16:1)  (cytosol)
   Genes: WP_058387406.1

44. Phosphatidylserine decarboxylase (n-C16:1), EC 4.1.1.65
   H+ + Phosphatidylserine (dihexadec-9-enoyl, n-C16:1) -> CO2 + Phosphatidylethanolamine (dihexadec-9enoyl, n-C16:1)  (cytosol)
   Genes: WP_028381479.1

45. Acylphosphatase (C16:1)
   H2O + Hexadecanoyl-phosphate (n-C16:1) -> 2 H+ + Hexadecenoate (n-C16:1) + Phosphate  (cytosol)
   Genes: WP_028382036.1

46. 2-acyl-glycerophospho-ethanolamine acyltransferase (n-C16:1)
   2-Acyl-sn-glycero-3-phosphoethanolamine (n-C16:1) + ATP + Hexadecenoate (n-C16:1) -> AMP + Phosphatidylethanolamine (dihexadec-9enoyl, n-C16:1) + Diphosphate  (cytosol)
   Genes: WP_028380287.1 or WP_028380983.1

47. 2-acyl-glycerophospho-glycerol acyltransferase (n-C16:1)
   2-Acyl-sn-glycero-3-phosphoglycerol (n-C16:1) + ATP + Hexadecenoate (n-C16:1) -> AMP + Phosphatidylglycerol (dihexadec-9-enoyl, n-C16:1) + Diphosphate  (cytosol)
   Genes: WP_028380287.1 or WP_028380983.1

48. Acyl-(acyl carrier protein):phosphate acyltransferase (C18:0)
   H+ + Octadecanoyl-ACP (n-C18:0ACP) + Phosphate -> Acyl carrier protein + Octadecanoyl-phosphate (n-C18:0)  (cytosol)
   Genes: WP_003631752.1 and WP_028380382.1

49. Acyl-phosphate:glycerol-3-phosphate acyltransferase (C18:0)
   Glycerol 3-phosphate + Octadecanoyl-phosphate (n-C18:0) -> 1-octadecanoyl-sn-glycerol 3-phosphate + H+ + Phosphate  (cytosol)
   Genes: WP_028381229.1

50. 1-octadecanoyl-sn-glycerol 3-phosphate O-acyltransferase (n-C18:0), EC 2.3.1.51
   1-octadecanoyl-sn-glycerol 3-phosphate + Octadecanoyl-ACP (n-C18:0ACP) -> Acyl carrier protein + 1,2-dioctadecanoyl-sn-glycerol 3-phosphate  (cytosol)
   Genes: WP_028380774.1

51. CDP-diacylglycerol synthetase (n-C18:0), EC 2.7.7.41
   CTP + H+ + 1,2-dioctadecanoyl-sn-glycerol 3-phosphate -> CDP-1,2-dioctadecanoylglycerol + Diphosphate  (cytosol)
   Genes: WP_058387430.1

52. Phosphatidylglycerol synthase (n-C18:0), EC 2.7.8.5
   CDP-1,2-dioctadecanoylglycerol + Glycerol 3-phosphate -> CMP + H+ + Phosphatidylglycerophosphate (dioctadecanoyl, n-C18:0)  (cytosol)
   Genes: WP_028381183.1 or WP_028381729.1

53. Phosphatidylserine syntase (n-C18:0), EC 2.7.8.8
   CDP-1,2-dioctadecanoylglycerol + L-Serine -> CMP + H+ + Phosphatidylserine (dioctadecanoyl, n-C18:0)  (cytosol)
   Genes: WP_028380665.1 or WP_058387406.1

54. Phosphatidylserine decarboxylase (n-C18:0), EC 4.1.1.65
   H+ + Phosphatidylserine (dioctadecanoyl, n-C18:0) -> CO2 + Phosphatidylethanolamine (dioctadecanoyl, n-C18:0)  (cytosol)
   Genes: WP_028381479.1

55. Acylphosphatase (C18:0)
   H2O + Octadecanoyl-phosphate (n-C18:0) -> 2 H+ + Octadecanoate (n-C18:0) + Phosphate  (cytosol)
   Genes: WP_028382036.1

56. 2-acyl-glycerophospho-ethanolamine acyltransferase (n-C18:0), EC 2.3.1.40
   2-Acyl-sn-glycero-3-phosphoethanolamine (n-C18:0) + ATP + Octadecanoate (n-C18:0) -> AMP + Phosphatidylethanolamine (dioctadecanoyl, n-C18:0) + Diphosphate  (cytosol)
   Genes: WP_028380287.1 or WP_028380983.1

57. 2-acyl-glycerophospho-glycerol acyltransferase (n-C18:0)
   2-Acyl-sn-glycero-3-phosphoglycerol (n-C18:0) + ATP + Octadecanoate (n-C18:0) -> AMP + Phosphatidylglycerol (dioctadecanoyl, n-C18:0) + Diphosphate  (cytosol)
   Genes: WP_028380287.1 or WP_028380983.1

58. Acyl-(acyl carrier protein):phosphate acyltransferase (C18:1)
   H+ + Cis-octadec-11-enoyl-[acyl-carrier protein] (n-C18:1) + Phosphate -> Acyl carrier protein + Octadecanoyl-phosphate (n-C18:1)  (cytosol)
   Genes: WP_003631752.1 and WP_028380382.1

59. Acyl-phosphate:glycerol-3-phosphate acyltransferase (C18:1)
   Glycerol 3-phosphate + Octadecanoyl-phosphate (n-C18:1) -> 1-octadec-11-enoyl-sn-glycerol 3-phosphate + H+ + Phosphate  (cytosol)
   Genes: WP_028381229.1

60. 1-octadec-7-enoyl-sn-glycerol 3-phosphate O-acyltransferase (n-C18:1), EC 2.3.1.51
   1-octadec-11-enoyl-sn-glycerol 3-phosphate + Cis-octadec-11-enoyl-[acyl-carrier protein] (n-C18:1) -> Acyl carrier protein + 1,2-dioctadec-11-enoyl-sn-glycerol 3-phosphate  (cytosol)
   Genes: WP_028380774.1

61. CDP-diacylglycerol synthetase (n-C18:1), EC 2.7.7.41
   CTP + H+ + 1,2-dioctadec-11-enoyl-sn-glycerol 3-phosphate -> CDP-1,2-dioctadec-11-enoylglycerol + Diphosphate  (cytosol)
   Genes: WP_058387430.1

62. Phosphatidylglycerol synthase (n-C18:1), EC 2.7.8.5
   CDP-1,2-dioctadec-11-enoylglycerol + Glycerol 3-phosphate -> CMP + H+ + Phosphatidylglycerophosphate (dioctadec-11-enoyl, n-C18:1)  (cytosol)
   Genes: WP_028381183.1 or WP_028381729.1

63. Phosphatidylserine syntase (n-C18:1), EC 2.7.8.8
   CDP-1,2-dioctadec-11-enoylglycerol + L-Serine -> CMP + H+ + Phosphatidylserine (dioctadec-11-enoyl, n-C18:1)  (cytosol)
   Genes: WP_058387406.1

64. Phosphatidylserine decarboxylase (n-C18:1), EC 4.1.1.65
   H+ + Phosphatidylserine (dioctadec-11-enoyl, n-C18:1) -> CO2 + Phosphatidylethanolamine (dioctadec-11-enoyl, n-C18:1)  (cytosol)
   Genes: WP_028381479.1

65. Acylphosphatase (C18:1)
   H2O + Octadecanoyl-phosphate (n-C18:1) -> 2 H+ + Octadecenoate (n-C18:1) + Phosphate  (cytosol)
   Genes: WP_028382036.1

66. 2-acyl-glycerophospho-ethanolamine acyltransferase (n-C18:1)
   2-Acyl-sn-glycero-3-phosphoethanolamine (n-C18:1) + ATP + Octadecenoate (n-C18:1) -> AMP + Phosphatidylethanolamine (dioctadec-11-enoyl, n-C18:1) + Diphosphate  (cytosol)
   Genes: WP_028380287.1 or WP_028380983.1

67. 2-acyl-glycerophospho-glycerol acyltransferase (n-C18:1)
   2-Acyl-sn-glycero-3-phosphoglycerol (n-C18:1) + ATP + Octadecenoate (n-C18:1) -> AMP + Phosphatidylglycerol (dioctadec-11-enoyl, n-C18:1) + Diphosphate  (cytosol)
   Genes: WP_028380287.1 or WP_028380983.1

68. Diacylglycerol kinase (n-C12:0)
   1,2-Diacyl-sn-glycerol (didodecanoyl, n-C12:0) + ATP -> ADP + H+ + 1,2-didodecanoyl-sn-glycerol 3-phosphate  (cytosol)
   Genes: WP_028380829.1

69. Diacylglycerol kinase (n-C14:0)
   1,2-Diacyl-sn-glycerol (ditetradecanoyl, n-C14:0) + ATP -> ADP + H+ + 1,2-ditetradecanoyl-sn-glycerol 3-phosphate  (cytosol)
   Genes: WP_028380829.1

70. Diacylglycerol kinase (n-C14:1)
   1,2-Diacyl-sn-glycerol (ditetradec-7-enoyl, n-C14:1) + ATP -> ADP + H+ + 1,2-ditetradec-7-enoyl-sn-glycerol 3-phosphate  (cytosol)
   Genes: WP_028380829.1

71. Diacylglycerol kinase (n-C16:0), EC 2.7.1.107
   1,2-Diacyl-sn-glycerol (dihexadecanoyl, n-C16:0) + ATP -> ADP + H+ + 1,2-dihexadecanoyl-sn-glycerol 3-phosphate  (cytosol)
   Genes: WP_028380829.1

72. Diacylglycerol kinase (n-C16:1)
   1,2-Diacyl-sn-glycerol (dihexadec-9-enoyl, n-C16:1) + ATP -> ADP + H+ + 1,2-dihexadec-9-enoyl-sn-glycerol 3-phosphate  (cytosol)
   Genes: WP_028380829.1

73. Diacylglycerol kinase (n-C18:0)
   1,2-Diacyl-sn-glycerol (dioctadecanoyl, n-C18:0) + ATP -> ADP + H+ + 1,2-dioctadecanoyl-sn-glycerol 3-phosphate  (cytosol)
   Genes: WP_028380829.1

74. Diacylglycerol kinase (n-C18:1)
   1,2-Diacyl-sn-glycerol (dioctadec-11-enoyl, n-C18:1) + ATP -> ADP + H+ + 1,2-dioctadec-11-enoyl-sn-glycerol 3-phosphate  (cytosol)
   Genes: WP_028380829.1

75. Glycerol-3-phosphate dehydrogenase (NADP), EC 1.1.1.94
   Dihydroxyacetone phosphate + H+ + NADPH -> Glycerol 3-phosphate + NADP+  (cytosol)
   Genes: WP_028381198.1

76. Glycerophosphodiester phosphodiesterase (Glycerophosphocholine), EC 3.1.4.46
   Sn-Glycero-3-phosphocholine + H2O -> Choline + Glycerol 3-phosphate + H+  (cytosol)
   Genes: WP_028381483.1 or WP_035900850.1 or WP_058388204.1

77. Glycerophosphodiester phosphodiesterase (Glycerophosphoserine), EC 3.1.4.46
   Glycerophosphoserine + H2O -> Glycerol 3-phosphate + H+ + L-Serine  (cytosol)
   Genes: WP_035900850.1

78. Glycerophosphodiester phosphodiesterase (Glycerophosphoinositol), EC 3.1.4.44
   Sn-Glycero-3-phospho-1-inositol + H2O -> Glycerol 3-phosphate + H+ + Myo-Inositol  (cytosol)
   Genes: WP_035900850.1

79. Lysophospholipase L2 (2-acylglycerophosphoethanolamine, n-C12:0)
   2-Acyl-sn-glycero-3-phosphoethanolamine (n-C12:0) + H2O -> Dodecanoate (n-C12:0) + Sn-Glycero-3-phosphoethanolamine + H+  (cytosol)

80. Glycerophosphodiester phosphodiesterase (Glycerophosphoethanolamine), EC 3.1.4.46
   Sn-Glycero-3-phosphoethanolamine + H2O -> Ethanolamine + Glycerol 3-phosphate + H+  (cytosol)
   Genes: WP_028381483.1 or WP_035900850.1

81. Lysophospholipase L2 (2-acylglycerophosphoglycerol, n-C14:0)
   2-Acyl-sn-glycero-3-phosphoglycerol (n-C14:0) + H2O -> Glycerophosphoglycerol + H+ + Tetradecanoate (n-C14:0)  (cytosol)

82. Glycerophosphodiester phosphodiesterase (Glycerophosphoglycerol), EC 3.1.4.46
   Glycerophosphoglycerol + H2O -> Glycerol + Glycerol 3-phosphate + H+  (cytosol)
   Genes: WP_028381483.1 or WP_035900850.1

83. Lysophospholipase L2 (2-acylglycerophosphoglycerol, n-C14:1)
   2-Acyl-sn-glycero-3-phosphoglycerol (n-C14:1) + H2O -> Glycerophosphoglycerol + H+ + Tetradecenoate (n-C14:1)  (cytosol)

84. Phosphatidate phosphatase (periplasmic, n-C12:0)
   H2O + 1,2-didodecanoyl-sn-glycerol 3-phosphate -> 1,2-Diacyl-sn-glycerol (didodecanoyl, n-C12:0) + Phosphate  (periplasm)

85. Phosphatidate phosphatase (periplasmic, n-C14:0)
   H2O + 1,2-ditetradecanoyl-sn-glycerol 3-phosphate -> 1,2-Diacyl-sn-glycerol (ditetradecanoyl, n-C14:0) + Phosphate  (periplasm)

86. Phosphatidate phosphatase (periplasmic, n-C14:1)
   H2O + 1,2-ditetradec-7-enoyl-sn-glycerol 3-phosphate -> 1,2-Diacyl-sn-glycerol (ditetradec-7-enoyl, n-C14:1) + Phosphate  (periplasm)

87. Phosphatidate phosphatase (periplasmic, n-C16:1)
   H2O + 1,2-dihexadec-9-enoyl-sn-glycerol 3-phosphate -> 1,2-Diacyl-sn-glycerol (dihexadec-9-enoyl, n-C16:1) + Phosphate  (periplasm)

88. Phosphatidate phosphatase (periplasmic, n-C18:0)
   H2O + 1,2-dioctadecanoyl-sn-glycerol 3-phosphate -> 1,2-Diacyl-sn-glycerol (dioctadecanoyl, n-C18:0) + Phosphate  (periplasm)

89. Phosphatidate phosphatase (periplasmic, n-C18:1)
   H2O + 1,2-dioctadec-11-enoyl-sn-glycerol 3-phosphate -> 1,2-Diacyl-sn-glycerol (dioctadec-11-enoyl, n-C18:1) + Phosphate  (periplasm)

90. Phosphatidylglycerol phosphate phosphatase (periplasm, n-C14:0), EC 3.1.3.27
   H2O + Phosphatidylglycerophosphate (didodecanoyl, n-C12:0) -> Phosphatidylglycerol (didodecanoyl, n-C12:0) + Phosphate  (periplasm)
   Genes: WP_028382235.1

91. Phospholipase A1 (phosphatidylglycerol, n-C12:0) (periplasm)
   H2O + Phosphatidylglycerol (didodecanoyl, n-C12:0) -> 2-Acyl-sn-glycero-3-phosphoglycerol (n-C12:0) + Dodecanoate (n-C12:0) + H+  (periplasm)

92. Phospholipase A2 (phosphatidylglycerol, n-C12:0) (periplasm)
   H2O + Phosphatidylglycerol (didodecanoyl, n-C12:0) -> 1-Acyl-sn-glycero-3-phosphoglycerol (n-C12:0) + Dodecanoate (n-C12:0) + H+  (periplasm)

93. Lysophospholipase L1 (2-acylglycerophosphoglycerol, n-C12:0) (periplasm)
   1-Acyl-sn-glycero-3-phosphoglycerol (n-C12:0) + H2O -> Dodecanoate (n-C12:0) + Glycerophosphoglycerol + H+  (periplasm)

94. Phosphatidylglycerol phosphate phosphatase (periplasm, n-C14:0)
   H2O + Phosphatidylglycerophosphate (ditetradecanoyl, n-C14:0) -> Phosphatidylglycerol (ditetradecanoyl, n-C14:0) + Phosphate  (periplasm)

95. Phospholipase A1 (phosphatidylglycerol, n-C14:0) (periplasm)
   H2O + Phosphatidylglycerol (ditetradecanoyl, n-C14:0) -> 2-Acyl-sn-glycero-3-phosphoglycerol (n-C14:0) + H+ + Tetradecanoate (n-C14:0)  (periplasm)

96. Phosphatidylglycerol phosphate phosphatase (periplasm, n-C14:1)
   H2O + Phosphatidylglycerophosphate (ditetradec-7-enoyl, n-C14:1) -> Phosphatidylglycerol (ditetradec-7-enoyl, n-C14:1) + Phosphate  (periplasm)

97. Phospholipase A1 (phosphatidylglycerol, n-C14:1) (periplasm)
   H2O + Phosphatidylglycerol (ditetradec-7-enoyl, n-C14:1) -> 2-Acyl-sn-glycero-3-phosphoglycerol (n-C14:1) + H+ + Tetradecenoate (n-C14:1)  (periplasm)

98. Phosphatidylglycerol phosphate phosphatase (periplasm, n-C16:0), EC 3.1.3.27
   H2O + Phosphatidylglycerophosphate (dihexadecanoyl, n-C16:0) -> Phosphatidylglycerol (dihexadecanoyl, n-C16:0) + Phosphate  (periplasm)
   Genes: WP_028382235.1

99. Phospholipase A1 (phosphatidylglycerol, n-C16:0) (periplasm)
   H2O + Phosphatidylglycerol (dihexadecanoyl, n-C16:0) -> 2-Acyl-sn-glycero-3-phosphoglycerol (n-C16:0) + H+ + Hexadecanoate (n-C16:0)  (periplasm)

100. Phospholipase A2 (phosphatidylglycerol, n-C16:0) (periplasm)
   H2O + Phosphatidylglycerol (dihexadecanoyl, n-C16:0) -> 1-Acyl-sn-glycero-3-phosphoglycerol (n-C16:0) + H+ + Hexadecanoate (n-C16:0)  (periplasm)

101. Lysophospholipase L1 (2-acylglycerophosphoglycerol, n-C16:0) (periplasm)
   1-Acyl-sn-glycero-3-phosphoglycerol (n-C16:0) + H2O -> Glycerophosphoglycerol + H+ + Hexadecanoate (n-C16:0)  (periplasm)

102. Phosphatidylglycerol phosphate phosphatase (periplasm, n-C16:1), EC 3.1.3.27
   H2O + Phosphatidylglycerophosphate (dihexadec-9-enoyl, n-C16:1) -> Phosphatidylglycerol (dihexadec-9-enoyl, n-C16:1) + Phosphate  (periplasm)
   Genes: WP_028382235.1

103. Phospholipase A1 (phosphatidylglycerol, n-C16:1) (periplasm)
   H2O + Phosphatidylglycerol (dihexadec-9-enoyl, n-C16:1) -> 2-Acyl-sn-glycero-3-phosphoglycerol (n-C16:1) + H+ + Hexadecenoate (n-C16:1)  (periplasm)

104. Phospholipase A2 (phosphatidylglycerol, n-C16:1) (periplasm)
   H2O + Phosphatidylglycerol (dihexadec-9-enoyl, n-C16:1) -> 1-Acyl-sn-glycero-3-phosphoglycerol (n-C16:1) + H+ + Hexadecenoate (n-C16:1)  (periplasm)

105. Lysophospholipase L1 (2-acylglycerophosphoglycerol, n-C16:1) (periplasm)
   1-Acyl-sn-glycero-3-phosphoglycerol (n-C16:1) + H2O -> Glycerophosphoglycerol + H+ + Hexadecenoate (n-C16:1)  (periplasm)

106. Phosphatidylglycerol phosphate phosphatase (periplasm, n-C18:0), EC 3.1.3.27
   H2O + Phosphatidylglycerophosphate (dioctadecanoyl, n-C18:0) -> Phosphatidylglycerol (dioctadecanoyl, n-C18:0) + Phosphate  (periplasm)
   Genes: WP_028382235.1

107. Phospholipase A1 (phosphatidylglycerol, n-C18:0) (periplasm)
   H2O + Phosphatidylglycerol (dioctadecanoyl, n-C18:0) -> 2-Acyl-sn-glycero-3-phosphoglycerol (n-C18:0) + H+ + Octadecanoate (n-C18:0)  (periplasm)

108. Phospholipase A2 (phosphatidylglycerol, n-C18:0) (periplasm)
   H2O + Phosphatidylglycerol (dioctadecanoyl, n-C18:0) -> 1-Acyl-sn-glycero-3-phosphoglycerol (n-C18:0) + H+ + Octadecanoate (n-C18:0)  (periplasm)

109. Lysophospholipase L1 (2-acylglycerophosphoglycerol, n-C18:0) (periplasm)
   1-Acyl-sn-glycero-3-phosphoglycerol (n-C18:0) + H2O -> Glycerophosphoglycerol + H+ + Octadecanoate (n-C18:0)  (periplasm)

110. Phosphatidylglycerol phosphate phosphatase (periplasm, n-C18:1), EC 3.1.3.27
   H2O + Phosphatidylglycerophosphate (dioctadec-11-enoyl, n-C18:1) -> Phosphatidylglycerol (dioctadec-11-enoyl, n-C18:1) + Phosphate  (periplasm)
   Genes: WP_028382235.1

111. Phospholipase A1 (phosphatidylglycerol, n-C18:1) (periplasm)
   H2O + Phosphatidylglycerol (dioctadec-11-enoyl, n-C18:1) -> 2-Acyl-sn-glycero-3-phosphoglycerol (n-C18:1) + H+ + Octadecenoate (n-C18:1)  (periplasm)

112. Phospholipase A2 (phosphatidylglycerol, n-C18:1) (periplasm)
   H2O + Phosphatidylglycerol (dioctadec-11-enoyl, n-C18:1) -> 1-Acyl-sn-glycero-3-phosphoglycerol (n-C18:1) + H+ + Octadecenoate (n-C18:1)  (periplasm)

113. Lysophospholipase L1 (2-acylglycerophosphoglycerol, n-C18:1) (periplasm)
   1-Acyl-sn-glycero-3-phosphoglycerol (n-C18:1) + H2O -> Glycerophosphoglycerol + H+ + Octadecenoate (n-C18:1)  (periplasm)

114. Phospholipase A1 (phosphatidylethanolamine, n-C12:0) (periplasm)
   H2O + Phosphatidylethanolamine (didodecanoyl, n-C12:0) -> 2-Acyl-sn-glycero-3-phosphoethanolamine (n-C12:0) + Dodecanoate (n-C12:0) + H+  (periplasm)

115. Phospholipase A1 (phosphatidylethanolamine, n-C14:0) (periplasm)
   H2O + Phosphatidylethanolamine (ditetradecanoyl, n-C14:0) -> 2-Acyl-sn-glycero-3-phosphoethanolamine (n-C14:0) + H+ + Tetradecanoate (n-C14:0)  (periplasm)

116. Phospholipase A1 (phosphatidylethanolamine, n-C14:1) (periplasm)
   H2O + Phosphatidylethanolamine (ditetradec-7-enoyl, n-C14:1) -> 2-Acyl-sn-glycero-3-phosphoethanolamine (n-C14:1) + H+ + Tetradecenoate (n-C14:1)  (periplasm)

117. Phospholipase A1 (phosphatidylethanolamine, n-C16:1) (periplasm)
   H2O + Phosphatidylethanolamine (dihexadec-9enoyl, n-C16:1) -> 2-Acyl-sn-glycero-3-phosphoethanolamine (n-C16:1) + H+ + Hexadecenoate (n-C16:1)  (periplasm)

118. Phospholipase A1 (phosphatidylethanolamine, n-C18:1) (periplasm)
   H2O + Phosphatidylethanolamine (dioctadec-11-enoyl, n-C18:1) -> 2-Acyl-sn-glycero-3-phosphoethanolamine (n-C18:1) + H+ + Octadecenoate (n-C18:1)  (periplasm)

119. Phospholipase A2 (phosphatidate, n-C16:0) (periplasm), EC 3.1.1.4
   H2O + 1,2-dihexadecanoyl-sn-glycerol 3-phosphate -> 1-hexadecanoyl-sn-glycerol 3-phosphate + H+ + Hexadecanoate (n-C16:0)  (periplasm)

120. Lysophospholipase L1 (2-acylglycerophosphotidate, n-C16:0) (periplasm), EC 3.1.1.5
   1-hexadecanoyl-sn-glycerol 3-phosphate + H2O -> Glycerol 3-phosphate + H+ + Hexadecanoate (n-C16:0)  (periplasm)

121. Phospholipase A2 (phosphatidylethanolamine, n-C16:0) (periplasm)
   H2O + Phosphatidylethanolamine (dihexadecanoyl, n-C16:0) -> 1-Acyl-sn-glycero-3-phosphoethanolamine (n-C16:0) + H+ + Hexadecanoate (n-C16:0)  (periplasm)

122. Lysophospholipase L1 (2-acylglycerophosphoethanolamine, n-C16:0) (periplasm)
   1-Acyl-sn-glycero-3-phosphoethanolamine (n-C16:0) + H2O -> Sn-Glycero-3-phosphoethanolamine + H+ + Hexadecanoate (n-C16:0)  (periplasm)

123. Phospholipase A2 (phosphatidylethanolamine, n-C18:0) (periplasm)
   H2O + Phosphatidylethanolamine (dioctadecanoyl, n-C18:0) -> 1-Acyl-sn-glycero-3-phosphoethanolamine (n-C18:0) + H+ + Octadecanoate (n-C18:0)  (periplasm)

124. Lysophospholipase L1 (2-acylglycerophosphoethanolamine, n-C18:0) (periplasm)
   1-Acyl-sn-glycero-3-phosphoethanolamine (n-C18:0) + H2O -> Sn-Glycero-3-phosphoethanolamine + H+ + Octadecanoate (n-C18:0)  (periplasm)

Genes: WP_028380287.1, WP_028380983.1, WP_003631752.1, WP_028380382.1, WP_028380774.1, WP_028381229.1, WP_028382036.1, WP_028380829.1, WP_058387430.1, WP_028381198.1, WP_028381483.1, WP_035900850.1, WP_058388204.1, WP_028382235.1, WP_028381183.1, WP_028381729.1, WP_028381479.1, WP_058387406.1, WP_028380665.1

Subsystem: Glycerophospholipid metabolism